Thiamine diphosphate biosynthesis in Parvibium lacunae

Class: Cofactor biosynthesis. Proteins placed by automatic annotation (unreviewed entries).

Sub-pathway: thiamine phosphate from 4-amino-2-methyl-5-diphosphomethylpyrimidine and 4-methyl-5-(2-phosphoethyl)-thiazole
Step 1 of 1: thiamine phosphate synthase (EC 2.5.1.3). Genes: thiE (DU000_06915, A0A368L4L8)
  4-methyl-5-(2-phosphooxyethyl)-thiazole + 4-amino-2-methyl-5-(diphosphooxymethyl)pyrimidine + H(+) = thiamine phosphate + diphosphate [RHEA:22328]
  2-[(2R,5Z)-2-carboxy-4-methylthiazol-5(2H)-ylidene]ethyl phosphate + 4-amino-2-methyl-5-(diphosphooxymethyl)pyrimidine + 2 H(+) = thiamine phosphate + CO2 + diphosphate [RHEA:47844]
  2-(2-carboxy-4-methylthiazol-5-yl)ethyl phosphate + 4-amino-2-methyl-5-(diphosphooxymethyl)pyrimidine + 2 H(+) = thiamine phosphate + CO2 + diphosphate [RHEA:47848]

Sub-pathway: thiamine diphosphate from thiamine phosphate
Step 1 of 1: thiamine-phosphate kinase (EC 2.7.4.16). Genes: thiL (DU000_06955, A0A368L4M5)
  thiamine phosphate + ATP = thiamine diphosphate + ADP [RHEA:15913]

Not placed at a step:
Member: phosphomethylpyrimidine synthase (EC 4.1.99.17). Genes: thiC (DU000_07910, A0A368L1R2)
  5-amino-1-(5-phospho-beta-D-ribosyl)imidazole + S-adenosyl-L-methionine = 4-amino-2-methyl-5-(phosphooxymethyl)pyrimidine + CO + 5'-deoxyadenosine + formate + L-methionine + 3 H(+) [RHEA:24840]
Member: thiazole synthase (EC 2.8.1.10). Genes: thiG (DU000_07870, A0A368L1L8)
  [ThiS sulfur-carrier protein]-C-terminal-Gly-aminoethanethioate + 2-iminoacetate + 1-deoxy-D-xylulose 5-phosphate = [ThiS sulfur-carrier protein]-C-terminal Gly-Gly + 2-[(2R,5Z)-2-carboxy-4-methylthiazol-5(2H)-ylidene]ethyl phosphate + 2 H2O + H(+) [RHEA:26297]
Other members. Genes: DU000_06910 (A0A368L5W0)
